A KEGG organism pathway
Organism: Halalkaliarchaeum desulfuricum (Prokaryotes > Archaea > Methanobacteriota > Halalkaliarchaeum)
The steps and any description are KEGG's general ones. This genome's genes are matched to them by orthology.

Reaction sequence 1
1. Pyruvate + Thiamin diphosphate => 2-(alpha-Hydroxyethyl)thiamine diphosphate. Pyruvate + Thiamin diphosphate <=> 2-(alpha-Hydroxyethyl)thiamine diphosphate + CO2 (R00014, EC 1.2.4.1). Catalysed by pyruvate dehydrogenase E1 component subunit alpha: pdhA (AArcSl_0405), pdhA2 (AArcSl_1433); pyruvate dehydrogenase E1 component subunit beta: pdhB (AArcSl_0406).
2. 2-(alpha-Hydroxyethyl)thiamine diphosphate + Enzyme N6-(lipoyl)lysine <=> [Dihydrolipoyllysine-residue acetyltransferase] S-acetyldihydrolipoyllysine + Thiamin diphosphate (R03270, EC 1.2.4.1). Catalysed by pyruvate dehydrogenase E1 component subunit alpha: pdhA, pdhA2; pyruvate dehydrogenase E1 component subunit beta: pdhB.
3. [Dihydrolipoyllysine-residue acetyltransferase] S-acetyldihydrolipoyllysine => Acetyl-CoA + Enzyme N6-(dihydrolipoyl)lysine. Acetyl-CoA + Enzyme N6-(dihydrolipoyl)lysine <=> CoA + [Dihydrolipoyllysine-residue acetyltransferase] S-acetyldihydrolipoyllysine (R02569, EC 2.3.1.12). Catalysed by pyruvate dehydrogenase E2 component (dihydrolipoyllysine-residue acetyltransferase): pdhC (AArcSl_0407).
* Alternative to steps 1-3: Pyruvate => Acetyl-CoA. Pyruvate + CoA + NAD+ <=> Acetyl-CoA + CO2 + NADH + H+ (R00209, EC 1.2.1.104). Catalysed by pyruvate dehydrogenase E1 component subunit alpha: pdhA, pdhA2; pyruvate dehydrogenase E1 component subunit beta: pdhB; dihydrolipoyl dehydrogenase: pdhD (AArcSl_0408); pyruvate dehydrogenase E2 component (dihydrolipoyllysine-residue acetyltransferase): pdhC. Alternatively: 2 Reduced ferredoxin + Acetyl-CoA + CO2 + 2 H+ <=> 2 Oxidized ferredoxin + Pyruvate + CoA (R01196, EC 1.2.7.1). Catalysed by pyruvate ferredoxin oxidoreductase alpha subunit: porA (AArcSl_0120), porA2 (AArcSl_1132), porA3 (AArcSl_1848); pyruvate ferredoxin oxidoreductase beta subunit: porB (AArcSl_0121), porB2 (AArcSl_1131), porB3 (AArcSl_1849); pyruvate ferredoxin oxidoreductase delta subunit: porD (AArcSl_0119), porD2 (AArcSl_1847); pyruvate ferredoxin oxidoreductase gamma subunit: porG (AArcSl_0118), porG2 (AArcSl_1846).
4. Enzyme N6-(dihydrolipoyl)lysine <=> Enzyme N6-(lipoyl)lysine. Enzyme N6-(dihydrolipoyl)lysine + NAD+ <=> Enzyme N6-(lipoyl)lysine + NADH + H+ (R07618, EC 1.8.1.4). Catalysed by dihydrolipoyl dehydrogenase: pdhD.

Reaction sequence 2
1. Glycine + Lipoylprotein <=> [Protein]-S8-aminomethyldihydrolipoyllysine + CO2 (R03425, EC 1.4.4.2). Catalysed by glycine cleavage system P protein (glycine dehydrogenase) subunit 1: gcvPA (AArcSl_2403); glycine cleavage system P protein (glycine dehydrogenase) subunit 2: gcvPB (AArcSl_2404).
2. [Protein]-S8-aminomethyldihydrolipoyllysine + Tetrahydrofolate <=> Dihydrolipoylprotein + 5,10-Methylenetetrahydrofolate + Ammonia (R04125, EC 2.1.2.10). Catalysed by glycine cleavage system T protein (aminomethyltransferase): gcvT2 (AArcSl_2362), gcvT3 (AArcSl_2401).
3. Dihydrolipoylprotein <=> Lipoylprotein. Dihydrolipoylprotein + NAD+ <=> Lipoylprotein + NADH + H+ (R03815, EC 1.8.1.4). Catalysed by dihydrolipoyl dehydrogenase: pdhD.
4. From the substrate of step 2: Glycine + Tetrahydrofolate => Ammonia + 5,10-Methylenetetrahydrofolate. Glycine + Tetrahydrofolate + NAD+ <=> 5,10-Methylenetetrahydrofolate + Ammonia + CO2 + NADH + H+ (R01221, EC 1.4.1.27). Catalysed by glycine cleavage system P protein (glycine dehydrogenase) subunit 1: gcvPA; glycine cleavage system P protein (glycine dehydrogenase) subunit 2: gcvPB; dihydrolipoyl dehydrogenase: pdhD; glycine cleavage system T protein (aminomethyltransferase): gcvT2, gcvT3; glycine cleavage system H protein: gcvH (AArcSl_2402).

Reaction sequence 3 (genes listed for only part of it)
1. Octanoyl-[acp] => [Lipoyl-carrier protein E2]-N6-octanoyl-L-lysine. Reaction R12427. No gene is listed for this step.
2. [Lipoyl-carrier protein E2]-N6-octanoyl-L-lysine => Enzyme N6-(dihydrolipoyl)lysine. [Lipoyl-carrier protein E2]-N6-octanoyl-L-lysine + [Fe-S] cluster scaffold protein carrying a [4Fe-4S]2+ cluster + 2 S-Adenosyl-L-methionine + 2 Reduced [2Fe-2S] ferredoxin + 8 H+ <=> Enzyme N6-(dihydrolipoyl)lysine + [Fe-S] cluster scaffold protein + 2 Hydrogen sulfide + 4 Fe2+ + 2 L-Methionine + 2 5'-Deoxyadenosine + 2 Oxidized [2Fe-2S] ferredoxin (R12423, EC 2.8.1.8). Catalysed by lipoyl synthase: lipA (AArcSl_0404).
3. From the substrate of step 1: Octanoyl-[acp] => [Glycine cleavage system H]-N6-octanoyl-L-lysine. Reaction R12428. No gene is listed for this step.
4. [Glycine cleavage system H]-N6-octanoyl-L-lysine => Dihydrolipoylprotein. [Glycine cleavage system H]-N6-octanoyl-L-lysine + [Fe-S] cluster scaffold protein carrying a [4Fe-4S]2+ cluster + 2 S-Adenosyl-L-methionine + 2 Reduced [2Fe-2S] ferredoxin + 8 H+ <=> Dihydrolipoylprotein + [Fe-S] cluster scaffold protein + 2 Hydrogen sulfide + 4 Fe2+ + 2 L-Methionine + 2 5'-Deoxyadenosine + 2 Oxidized [2Fe-2S] ferredoxin (R12424, EC 2.8.1.8). Catalysed by lipoyl synthase: lipA.

Further reactions
* (R)-Lipoate => Lipoyl-AMP. ATP + (R)-Lipoate <=> Diphosphate + Lipoyl-AMP (R07770, EC 6.3.1.20). Catalysed by lipoate---protein ligase: lplA (AArcSl_1725).
* Octanoic acid => [Lipoyl-carrier protein E2]-N6-octanoyl-L-lysine. ATP + Octanoic acid + Lipoyl-carrier protein E2 <=> [Lipoyl-carrier protein E2]-N6-octanoyl-L-lysine + AMP + Diphosphate (R12429, EC 6.3.1.20). Catalysed by lipoate---protein ligase: lplA.
* (R)-Lipoate => Lipoylprotein. ATP + (R)-Lipoate + Glycine cleavage system H <=> Lipoylprotein + AMP + Diphosphate (R12433, EC 6.3.1.20). Catalysed by lipoate---protein ligase: lplA.
* Dihydrolipoate => Dihydrolipoyl-AMP. ATP + Dihydrolipoate <=> Dihydrolipoyl-AMP + Diphosphate (R12434). Catalysed by lipoate---protein ligase: lplA.
* (R)-Lipoate => Enzyme N6-(lipoyl)lysine. ATP + (R)-Lipoate + Lipoyl-carrier protein E2 <=> Enzyme N6-(lipoyl)lysine + AMP + Diphosphate (R12449, EC 6.3.1.20). Catalysed by lipoate---protein ligase: lplA.

This pathway is Lipoic acid metabolism - Halalkaliarchaeum desulfuricum.
KEGG pathway hdf00785
Class: Metabolism > Metabolism of cofactors and vitamins

Modules complete in this genome
* Glycine cleavage system (M00621)
* Pyruvate oxidation, pyruvate => acetyl-CoA (M00307)
